Organism: Gillisia hiemivivida. Proteins placed by automatic annotation (unreviewed entries).

Sub-pathway: L-homocysteine from O-succinyl-L-homoserine
Step 1 of 1. Genes: metZ (ES724_05185, A0A5C6ZZM8)
  O-succinyl-L-homoserine + hydrogen sulfide = L-homocysteine + succinate [RHEA:27826]

Sub-pathway: L-homoserine from L-aspartate
Step 1 of 3: aspartate kinase (EC 2.7.2.4). Genes: ES724_07210 (A0A5C6ZTA8), ES724_01845 (A0A5C6ZZP2)
  L-aspartate + ATP = 4-phospho-L-aspartate + ADP [RHEA:23776]
Step 1 of 3: aspartate kinase (EC 2.7.2.4); homoserine dehydrogenase (EC 1.1.1.3). Genes: thrA (ES724_15760, A0A5C6ZQL2)
  L-aspartate + ATP = 4-phospho-L-aspartate + ADP [RHEA:23776]
  L-homoserine + NAD(+) = L-aspartate 4-semialdehyde + NADH + H(+) [RHEA:15757]
  L-homoserine + NADP(+) = L-aspartate 4-semialdehyde + NADPH + H(+) [RHEA:15761]
Step 2 of 3: aspartate-semialdehyde dehydrogenase (EC 1.2.1.11). Genes: asd (ES724_09665, A0A5C6ZUA1)
  L-aspartate 4-semialdehyde + phosphate + NADP(+) = 4-phospho-L-aspartate + NADPH + H(+) [RHEA:24284]
Step 3 of 3: homoserine dehydrogenase (EC 1.1.1.3). Genes: ES724_05190 (A0A5C6ZVD4), ES724_05180 (A0A5C6ZX55)
  L-homoserine + NAD(+) = L-aspartate 4-semialdehyde + NADH + H(+) [RHEA:15757]
  L-homoserine + NADP(+) = L-aspartate 4-semialdehyde + NADPH + H(+) [RHEA:15761]

Sub-pathway: L-methionine from L-homocysteine (MetH route)
Step 1 of 1: methionine synthase (EC 2.1.1.13). Genes: metH (ES724_05205, A0A5C6ZXQ0)
  (6S)-5-methyl-5,6,7,8-tetrahydrofolate + L-homocysteine = (6S)-5,6,7,8-tetrahydrofolate + L-methionine [RHEA:11172]

Pathway: L-methionine biosynthesis via de novo pathway (amino-acid biosynthesis) in Gillisia hiemivivida.
